L-methionine biosynthesis via de novo pathway in Roseiarcus fermentans

Class: Amino-acid biosynthesis. Proteins placed by automatic annotation (unreviewed entries).

Sub-pathway: L-homocysteine from O-succinyl-L-homoserine
Step 1 of 1. Genes: metZ (DFR50_13612, A0A366ERT4)
  O-succinyl-L-homoserine + hydrogen sulfide = L-homocysteine + succinate [RHEA:27826]

Sub-pathway: L-homoserine from L-aspartate
Step 1 of 3: aspartate kinase (EC 2.7.2.4). Genes: DFR50_10935 (A0A366FI00)
  L-aspartate + ATP = 4-phospho-L-aspartate + ADP [RHEA:23776]
Step 2 of 3: aspartate-semialdehyde dehydrogenase (EC 1.2.1.11). Genes: asd (DFR50_10399, A0A366FRA7)
  L-aspartate 4-semialdehyde + phosphate + NADP(+) = 4-phospho-L-aspartate + NADPH + H(+) [RHEA:24284]

Sub-pathway: L-methionine from L-homocysteine (MetE route)
Step 1 of 1: 5-methyltetrahydropteroyltriglutamate--homocysteine S-methyltransferase (EC 2.1.1.14). Genes: metE (DFR50_112131, A0A366FHG5)
  5-methyltetrahydropteroyltri-L-glutamate + L-homocysteine = tetrahydropteroyltri-L-glutamate + L-methionine [RHEA:21196]

Sub-pathway: L-methionine from L-homocysteine (MetH route)
Step 1 of 1: methionine synthase (EC 2.1.1.13). Genes: DFR50_10374 (A0A366FU17)
  (6S)-5-methyl-5,6,7,8-tetrahydrofolate + L-homocysteine = (6S)-5,6,7,8-tetrahydrofolate + L-methionine [RHEA:11172]

Sub-pathway: O-acetyl-L-homoserine from L-homoserine
Step 1 of 1: homoserine O-acetyltransferase (EC 2.3.1.31). Genes: metXA (DFR50_10545, A0A366FNX3)
  L-homoserine + acetyl-CoA = O-acetyl-L-homoserine + CoA [RHEA:13701]

Not placed at a step:
Other members. Genes: DFR50_104195 (A0A366FT51)
